UMP biosynthesis via salvage pathway in Rhodosalinus halophilus

Class: Pyrimidine metabolism. Proteins placed by automatic annotation (unreviewed entries).

Sub-pathway: UMP from uracil
Step 1 of 1: uracil phosphoribosyltransferase (EC 2.4.2.9). Genes: upp (DRV85_01385, A0A365UDX2)
  UMP + diphosphate = 5-phospho-alpha-D-ribose 1-diphosphate + uracil [RHEA:13017]
